Protein biosynthesis > translation elongation > eEF2 mRNA-translocation factor activity > regulatory eEF2 diphthamide-modification > diphthine amidation accessory protein (DPH7)
Populus trichocarpa, MapMan bin assignment (PLAZA 5.0)

Identifier: 17.5.2.2.7
Parent bin: Protein biosynthesis > translation elongation > eEF2 mRNA-translocation factor activity > regulatory eEF2 diphthamide-modification

Genes assigned to this bin (2):
- LOC7458065 (uncharacterized LOC7458065)
- LOC18104732 (uncharacterized LOC18104732)
